Response to cold temperature

Organism: Citrus clementina
Source: Plant Reactome R-CCL-8879007; GO: response to cold (GO:0009409)

Inferred computationally, by protein orthology, from the curated rice pathway; names of forms and residue numbers follow that pathway's proteins.

Parent pathway: Responses to stimuli: abiotic stimuli and stresses

Steps (the source gives no order; links and order are inferred where one step's product is used by another):

(1) expression of ICE1 homolog
Outputs: LOC18051975
Compartment: nucleoplasm
Next: step 3, step 2

(2) expression of MYB15 homolog
Outputs: LOC18032541
Compartment: nucleoplasm
Negative regulators: LOC18051975
Next: step 3

(3) expression of CBF1 homolog
Outputs: CBF1 homolog
Compartment: nucleoplasm
Positive regulators: LOC18051975
Negative regulators: LOC18032541
Where:
  CBF1 homolog = any of CBF1 homolog (LOC18033409), Homologues of DREB1C, Homologues of CBF1 homolog, Homologues of DREB1G
  Homologues of DREB1C = any of LOC18033409, LOC18049462
  Homologues of CBF1 homolog = any of CBF1 homolog (LOC18033409), CBF1 homolog (LOC18049462)
  Homologues of DREB1G = any of DREB1G (LOC18033409), DREB1G (LOC18049462)
Next: step 6, step 4

(4) expression of RAP2-1 homolog
Outputs: Homologues of RAP2.1 homolog
Compartment: nucleoplasm
Positive regulators: CBF1 homolog
Where:
  Homologues of RAP2.1 homolog = any of LOC18041159, LOC18036471

(5) expression of LOS2 homolog
Outputs: LOS2 homolog
Compartment: nucleoplasm
Where:
  LOS2 homolog = any of LOS2 homolog (LOC18031514), LOC18031514
Next: step 6

(6) expression of ZAT10 homolog
Outputs: LOC18035015
Compartment: nucleoplasm
Negative regulators: CBF1 homolog | LOS2 homolog

(7) expression of CTB1
Outputs: LOC18043404
Compartment: nucleoplasm

(8) expression of FR6
Outputs: LOC18053541
Compartment: nucleoplasm

Participating genes (10): LOC18031514, LOC18032541, LOC18033409, LOC18035015, LOC18036471, LOC18041159, LOC18043404, LOC18049462, LOC18051975, LOC18053541